Pathway: Vibrio cholerae infection - Xanthomonas cerealis
KEGG pathway xcs05110
Organism: Xanthomonas cerealis (Prokaryotes > Bacteria > other Gammaproteobacteria > Xanthomonas)
Projected from a reference pathway through KEGG orthologs, so not all of it need apply to this organism.
Only part of this genome's gene assignments is listed here.
Class: Human Diseases > Infectious disease: bacterial

[Genes]
* KHA79_18145: vibriolysin [K08604; EC 3.4.24.25]
